A KEGG organism pathway
Organism: Alienimonas californiensis (Prokaryotes > Bacteria > Planctomycetota > Alienimonas)
Projected from a reference pathway through KEGG orthologs, so not all of it need apply to this organism.

## Reaction sequence 1 (genes listed for only part of it)
(1) UDP-N-acetyl-alpha-D-glucosamine => UDP-3-O-(3-hydroxytetradecanoyl)-N-acetylglucosamine. (3R)-3-Hydroxytetradecanoyl-[acyl-carrier protein] + UDP-N-acetyl-alpha-D-glucosamine <=> Acyl-carrier protein + UDP-3-O-(3-hydroxytetradecanoyl)-N-acetylglucosamine (R04567, EC 2.3.1.129). Catalysed by UDP-N-acetylglucosamine acyltransferase: lpxA (CA12_36190).
(2) UDP-3-O-(3-hydroxytetradecanoyl)-N-acetylglucosamine => UDP-3-O-(3-hydroxytetradecanoyl)-D-glucosamine. UDP-3-O-(3-hydroxytetradecanoyl)-N-acetylglucosamine + H2O <=> UDP-3-O-(3-hydroxytetradecanoyl)-D-glucosamine + Acetate (R04587, EC 3.5.1.108). Catalysed by UDP-3-O-[3-hydroxymyristoyl] N-acetylglucosamine deacetylase: lpxC (CA12_36200).
(3) UDP-3-O-(3-hydroxytetradecanoyl)-D-glucosamine => UDP-2,3-bis(3-hydroxytetradecanoyl)glucosamine. UDP-3-O-(3-hydroxytetradecanoyl)-D-glucosamine + (3R)-3-Hydroxytetradecanoyl-[acyl-carrier protein] <=> UDP-2,3-bis(3-hydroxytetradecanoyl)glucosamine + Acyl-carrier protein (R04550, EC 2.3.1.191). Catalysed by UDP-3-O-[3-hydroxymyristoyl] glucosamine N-acyltransferase: lpxD (CA12_36800).
(4) UDP-2,3-bis(3-hydroxytetradecanoyl)glucosamine => Lipid X. UDP-2,3-bis(3-hydroxytetradecanoyl)glucosamine + H2O <=> UMP + Lipid X (R04549, EC 3.6.1.54). Catalysed by UDP-2,3-diacylglucosamine hydrolase: CA12_36790.
(5) UDP-2,3-bis(3-hydroxytetradecanoyl)glucosamine + Lipid X => Lipid A disaccharide. UDP-2,3-bis(3-hydroxytetradecanoyl)glucosamine + Lipid X <=> UDP + Lipid A disaccharide (R04606, EC 2.4.1.182). Catalysed by lipid-A-disaccharide synthase: CA12_13550.
(6) Lipid A disaccharide => 2,3,2'3'-Tetrakis(3-hydroxytetradecanoyl)-D-glucosaminyl-1,6-beta-D-glucosamine 1,4'-bisphosphate. ATP + Lipid A disaccharide <=> ADP + 2,3,2'3'-Tetrakis(3-hydroxytetradecanoyl)-D-glucosaminyl-1,6-beta-D-glucosamine 1,4'-bisphosphate (R04657, EC 2.7.1.130). Catalysed by tetraacyldisaccharide 4'-kinase: lpxK (CA12_07520).
(7) 2,3,2'3'-Tetrakis(3-hydroxytetradecanoyl)-D-glucosaminyl-1,6-beta-D-glucosamine 1,4'-bisphosphate => 3-Deoxy-D-manno-octulosonyl-lipid IV(A). 2,3,2'3'-Tetrakis(3-hydroxytetradecanoyl)-D-glucosaminyl-1,6-beta-D-glucosamine 1,4'-bisphosphate + CMP-3-deoxy-D-manno-octulosonate <=> 3-Deoxy-D-manno-octulosonyl-lipid IV(A) + CMP (R04658, EC 2.4.99.12). Catalysed by 3-deoxy-D-manno-octulosonic-acid transferase: waaA (CA12_42150).
(8) 3-Deoxy-D-manno-octulosonyl-lipid IV(A) => KDO2-lipid IVA. 3-Deoxy-D-manno-octulosonyl-lipid IV(A) + CMP-3-deoxy-D-manno-octulosonate <=> KDO2-lipid IVA + CMP (R05074, EC 2.4.99.13). Catalysed by 3-deoxy-D-manno-octulosonic-acid transferase: waaA.
(9) KDO2-lipid IVA => Lauroyl-KDO2-lipid IV(A). Dodecanoyl-[acyl-carrier protein] + KDO2-lipid IVA <=> Lauroyl-KDO2-lipid IV(A) + Acyl-carrier protein (R05146, EC 2.3.1.241). Catalysed by Kdo2-lipid IVA lauroyltransferase/acyltransferase: htrB (CA12_39590).
(10) Lauroyl-KDO2-lipid IV(A) => KDO2-lipid A. Reaction R05075. No gene is listed for this step.

## Further reactions
D-Arabinose 5-phosphate => 3-Deoxy-D-manno-octulosonate 8-phosphate. 3-Deoxy-D-manno-octulosonate 8-phosphate + Orthophosphate <=> Phosphoenolpyruvate + D-Arabinose 5-phosphate + H2O (R03254, EC 2.5.1.55). Catalysed by 2-dehydro-3-deoxyphosphooctonate aldolase (KDO 8-P synthase): kdsA (CA12_15270).
3-Deoxy-D-manno-octulosonate => CMP-3-deoxy-D-manno-octulosonate. CTP + 3-Deoxy-D-manno-octulosonate <=> Diphosphate + CMP-3-deoxy-D-manno-octulosonate (R03351, EC 2.7.7.38). Catalysed by 3-deoxy-manno-octulosonate cytidylyltransferase (CMP-KDO synthetase): kpsU (CA12_22300).
Sedoheptulose 7-phosphate <=> D-glycero-beta-D-manno-Heptose 7-phosphate (R05645, EC 5.3.1.28). Catalysed by D-sedoheptulose 7-phosphate isomerase: gmhA1 (CA12_35250).
Sedoheptulose 7-phosphate <=> D-glycero-alpha-D-manno-Heptose 7-phosphate (R09769, EC 5.3.1.28). Catalysed by D-sedoheptulose 7-phosphate isomerase: gmhA1.
D-glycero-alpha-D-manno-Heptose 7-phosphate => D-glycero-alpha-D-manno-Heptose 1,7-bisphosphate. D-glycero-alpha-D-manno-Heptose 7-phosphate + ATP <=> D-glycero-alpha-D-manno-Heptose 1,7-bisphosphate + ADP (R09770, EC 2.7.1.168). Catalysed by D-glycero-alpha-D-manno-heptose-7-phosphate kinase: hddA (CA12_42420).
Octadecanoyl-[acyl-carrier protein] + H. pylori KDO2-lipid IVA <=> Stearoyl-KDO2-lipid IVA + Acyl-carrier protein (R12193, EC 2.3.1.-). Catalysed by Kdo2-lipid IVA lauroyltransferase/acyltransferase: htrB.
D-Arabinose 5-phosphate <=> D-Ribulose 5-phosphate (R01530, EC 5.3.1.13). Catalysed by arabinose-5-phosphate isomerase: kdsD (CA12_05910).
3-Deoxy-D-manno-octulosonyl-lipid IV(A) + CMP-3-deoxy-D-manno-octulosonate <=> Di[3-deoxy-D-manno-octulosonyl]-lipid IV(A) + CMP (R06285, EC 2.4.99.13). Catalysed by 3-deoxy-D-manno-octulosonic-acid transferase: waaA.

## Other genes on the map
rfaP (CA12_22700): Lipopolysaccharide core heptose(I) kinase RfaP [K02848; EC 2.7.1.235]
rfaG (CA12_22710): Lipopolysaccharide core biosynthesis protein RfaG [K02844; EC 2.4.1.-]

This pathway is Lipopolysaccharide biosynthesis - Alienimonas californiensis.
KEGG pathway acaf00540
Class: Metabolism > Glycan biosynthesis and metabolism
